EMBL GEMs Rhizobium rhizogenes NBRC 13257: Pentose phosphate pathway
Organism: Rhizobium rhizogenes NBRC 13257
12 reactions and 19 genes.
The model file names no subsystems; reactions are grouped by the subsystem or pathway that their identifiers have in BiGG, VMH, KEGG or MetaCyc, so a group may be only a fragment of its pathway.

1. Sedoheptulose 1,7-bisphosphate D-glyceraldehyde-3-phosphate-lyase (FBA3), EC 4.1.2.13
   Sedoheptulose 1,7-bisphosphate <-> Dihydroxyacetone phosphate + D-Erythrose 4-phosphate  (cytosol)
   Genes: WP_037221997.1

2. Transaldolase (TALA), EC 2.2.1.2
   Glyceraldehyde 3-phosphate + Sedoheptulose 7-phosphate <-> D-Erythrose 4-phosphate + D-Fructose 6-phosphate  (cytosol)
   Genes: WP_012652443.1

3. Transketolase (TKT2), EC 2.2.1.1
   D-Erythrose 4-phosphate + D-Xylulose 5-phosphate <-> D-Fructose 6-phosphate + Glyceraldehyde 3-phosphate  (cytosol)
   Genes: WP_042473336.1 or (WP_042472722.1 and WP_042472725.1)

4. Transketolase (TKT1), EC 2.2.1.1
   Alpha-D-Ribose 5-phosphate + D-Xylulose 5-phosphate <-> Glyceraldehyde 3-phosphate + Sedoheptulose 7-phosphate  (cytosol)
   Genes: WP_042473336.1 or (WP_042472722.1 and WP_042472725.1)

5. Beta-D-Glucose-6-phosphate NADP+ 1-oxoreductase (G6PBDH), EC 1.1.1.49
   NADP+ + Beta D glucose 6 phosphate -> 6-phospho-D-glucono-1,5-lactone + H+ + NADPH  (cytosol)
   Genes: WP_007700104.1 or WP_042470105.1

6. Glucose 6-phosphate dehydrogenase (G6PDH2r), EC 1.1.1.49
   D-Glucose 6-phosphate + NADP+ <-> 6-phospho-D-glucono-1,5-lactone + H+ + NADPH  (cytosol)
   Genes: WP_007700104.1 or WP_042470105.1

7. 6-phosphogluconolactonase (PGL), EC 3.1.1.31
   6-phospho-D-glucono-1,5-lactone + H2O -> 6-Phospho-D-gluconate + H+  (cytosol)
   Genes: WP_007700106.1 or WP_015917955.1

8. 6-phosphogluconate dehydratase (EDD), EC 4.2.1.12
   6-Phospho-D-gluconate -> 2-Dehydro-3-deoxy-D-gluconate 6-phosphate + H2O  (cytosol)
   Genes: WP_007700108.1 or WP_015084403.1

9. 2-dehydro-3-deoxy-phosphogluconate aldolase (EDA), EC 4.1.2.55
   2-Dehydro-3-deoxy-D-gluconate 6-phosphate -> Glyceraldehyde 3-phosphate + Pyruvate  (cytosol)
   Genes: WP_042473440.1

10. Phosphogluconate dehydrogenase (GND), EC 1.1.1.44
   6-Phospho-D-gluconate + NADP+ -> CO2 + NADPH + D-Ribulose 5-phosphate  (cytosol)
   Genes: WP_007696446.1 or WP_012651488.1

11. Ribulose 5-phosphate 3-epimerase (RPE), EC 5.1.3.1
   D-Ribulose 5-phosphate <-> D-Xylulose 5-phosphate  (cytosol)
   Genes: WP_007690862.1 or WP_034518131.1 or WP_037219734.1

12. Ribose-5-phosphate isomerase (RPI), EC 5.3.1.6
   Alpha-D-Ribose 5-phosphate <-> D-Ribulose 5-phosphate  (cytosol)
   Genes: WP_007689314.1 or WP_012651636.1